Pathway: Bacterial secretion system - Natronorubrum bangense
KEGG pathway nbg03070
Organism: Natronorubrum bangense (Prokaryotes > Archaea > Methanobacteriota > Natronorubrum)
Projected from a reference pathway through KEGG orthologs, so not all of it need apply to this organism.
Class: Environmental Information Processing > Membrane transport

Gram-negative bacteria secrete a wide range of proteins whose functions include biogenesis of organelles, such as pilli and flagella, nutrient acquisition, virulence, and efflux of drugs and other toxins. Six distinct secretion systems have been shown to mediate protein export through the inner and outer membranes of Gram-negative bacteria. These pathways are highly conserved throughout the Gram-negative bacterial species. In Gram-positive bacteria, secreted proteins are commonly translocated across the single membrane by the Sec pathway or the two-arginine (Tat) pathway.

Genes:
- DV706_03590: preprotein translocase subunit SecD [K03072]
- DV706_03585: protein translocase subunit SecF [K03074]
- secY (DV706_16760): preprotein translocase subunit SecY [K03076]
- secY (DV706_00510): preprotein translocase subunit SecY [K03076]
- DV706_05445: signal recognition particle-docking protein FtsY [K03110]
- DV706_04805: signal recognition particle protein [K03106; EC 3.6.5.4]
- tatA (DV706_02880): twin-arginine translocase TatA/TatE family subunit [K03116]
- DV706_05725: translocase [K03118]
- DV706_05730: preprotein translocase subunit TatC [K03118]
